Organism: Cercopithifilaria johnstoni. Proteins placed by automatic annotation (unreviewed entries).

Other members. Genes: CJOHNSTONI_LOCUS7661 (A0A8J2MA72), CJOHNSTONI_LOCUS2913 (A0A8J2Q9B7)

Pathway: GDP-L-fucose biosynthesis via de novo pathway (nucleotide-sugar biosynthesis) in Cercopithifilaria johnstoni.
